Malonyl-CoA biosynthesis in Equus caballus

Class: Lipid metabolism. Proteins placed by automatic annotation (unreviewed entries).

Sub-pathway: malonyl-CoA from acetyl-CoA
Step 1 of 1: acetyl-CoA carboxylase (EC 6.4.1.2). Genes: ACACA (F6RIW1), ACACB (F6WNE8)
  hydrogencarbonate + acetyl-CoA + ATP = malonyl-CoA + ADP + phosphate + H(+) [RHEA:11308]
